A KEGG organism pathway
Organism: Carica papaya (papaya) (Eukaryotes > Plants > Eudicots > Papaya family)
Projected from a reference pathway through KEGG orthologs, so not all of it need apply to this organism.

Reaction sequence 1
1. sn-Glycerol 3-phosphate => 1-Acyl-sn-glycerol 3-phosphate. sn-Glycerol 3-phosphate + Acyl-CoA <=> 1-Acyl-sn-glycerol 3-phosphate + CoA (R00851, EC 2.3.1.15). Catalysed by glycerol-3-phosphate O-acyltransferase: ATS1 (110806593); glycerol-3-phosphate O-acyltransferase 3/4: GPAT9 (110818999); glycerol-3-phosphate acyltransferase: GPAT6 (110807735), GPAT1 (110814995), 110815211, 110815224, 110819339, GPAT3 (110819467), 110820900.
2. 1-Acyl-sn-glycerol 3-phosphate => Phosphatidate. Phosphatidate + CoA <=> 1-Acyl-sn-glycerol 3-phosphate + Acyl-CoA (R02241, EC 2.3.1.51). Catalysed by 1-acyl-sn-glycerol-3-phosphate acyltransferase: ATS2 (110815655); lysocardiolipin and lysophospholipid acyltransferase: LPAT5 (110813736); lysophospholipid acyltransferase: 110817487; lysophosphatidic acid acyltransferase / lysophosphatidylinositol acyltransferase: LPAT2 (110811217), LPAT3 (110811820), 110811821; TAG lipase / steryl ester hydrolase / phospholipase A2 / LPA acyltransferase: SDP1 (110822621).
3. Phosphatidate => 1,2-Diacyl-sn-glycerol. Phosphatidate + H2O <=> 1,2-Diacyl-sn-glycerol + Orthophosphate (R02239, EC 3.1.3.4). Catalysed by phosphatidate phosphatase LPIN: PAH1 (110809876), PAH2 (110815243); diacylglycerol diphosphate phosphatase / phosphatidate phosphatase: 110807480, 110823401, 110825956, 110825957.
4. 1,2-Diacyl-sn-glycerol => Triacylglycerol. Triacylglycerol + CoA <=> 1,2-Diacyl-sn-glycerol + Acyl-CoA (R02251, EC 2.3.1.20). Catalysed by diacylglycerol O-acyltransferase 1: 110817535; diacylglycerol O-acyltransferase 2, plant: DGAT2 (110822322); diacylglycerol O-acyltransferase 3, plant: DGAT3 (110808333); diacylglycerol/phytol O-acyltransferase: PES1 (110809649), 110813012.

Reaction sequence 2
1. Triacylglycerol => 1,2-Diacyl-sn-glycerol. Triacylglycerol + H2O <=> 1,2-Diacyl-sn-glycerol + Fatty acid (R02250, EC 3.1.1.3). Catalysed by TAG lipase / steryl ester hydrolase / phospholipase A2 / LPA acyltransferase: SDP1.
2. 1,2-Diacyl-sn-glycerol => 1-Acylglycerol. 1,2-Diacyl-sn-glycerol + H2O <=> 1-Acylglycerol + Fatty acid (R02687, EC 3.1.1.3). Catalysed by TAG lipase / steryl ester hydrolase / phospholipase A2 / LPA acyltransferase: SDP1.
3. 1-Acylglycerol => Glycerol. 1-Acylglycerol + H2O <=> Glycerol + Fatty acid (R01351, EC 3.1.1.23). Catalysed by acylglycerol lipase: 110817792, 110823206, 110824031.

Reaction sequence 3
1. D-Glucose 1-phosphate => UDP-glucose. UTP + D-Glucose 1-phosphate <=> Diphosphate + UDP-glucose (R00289, EC 2.7.7.9). Catalysed by UTP---glucose-1-phosphate uridylyltransferase: UGP3 (110819135).
2. UDP-glucose => UDP-6-sulfoquinovose. UDP-glucose + Sulfite <=> UDP-6-sulfoquinovose + H2O (R05775, EC 3.13.1.1). Catalysed by UDP-sulfoquinovose synthase: SQD1 (110822050).
3. UDP-6-sulfoquinovose + 1,2-Diacyl-sn-glycerol => Sulfoquinovosyldiacylglycerol. UDP-6-sulfoquinovose + 1,2-Diacyl-sn-glycerol <=> Sulfoquinovosyldiacylglycerol + UDP (R06867). Catalysed by sulfoquinovosyltransferase: SQD2 (110807715).

Further reactions
- sn-Glycerol 3-phosphate => Glycerol. sn-Glycerol 3-phosphate + H2O <=> Glycerol + Orthophosphate (R00841, EC 3.1.3.21). Catalysed by (DL)-glycerol-3-phosphatase: GS1 (110826397).
- Glycerol => sn-Glycerol 3-phosphate. ATP + Glycerol <=> ADP + sn-Glycerol 3-phosphate (R00847, EC 2.7.1.30). Catalysed by glycerol kinase: NHO1 (110821118).
- 1-Acyl-sn-glycerol 3-phosphate => 1-Acylglycerol. 1-Acyl-sn-glycerol 3-phosphate + H2O <=> 1-Acylglycerol + Orthophosphate (R11527, EC 3.1.3.106). Catalysed by 2-lysophosphatidate phosphatase: 110825949.
- 1,2-Diacyl-sn-glycerol => Phosphatidate. ATP + 1,2-Diacyl-sn-glycerol <=> ADP + Phosphatidate (R02240, EC 2.7.1.107). Catalysed by diacylglycerol kinase (ATP): DGK1 (110811151), DGK6 (110817004), 110817008, 110822868.
- 1,2-Diacyl-3-beta-D-galactosyl-sn-glycerol => Digalactosyl-diacylglycerol. 1,2-Diacyl-3-beta-D-galactosyl-sn-glycerol + UDP-alpha-D-galactose <=> Digalactosyl-diacylglycerol + UDP (R04469, EC 2.4.1.241). Catalysed by digalactosyldiacylglycerol synthase: DGD1 (110810554), DGD2 (110819516).
- Digalactosyl-diacylglycerol => 1,2-Diacyl-3-beta-D-galactosyl-sn-glycerol. Digalactosyl-diacylglycerol + H2O <=> 1,2-Diacyl-3-beta-D-galactosyl-sn-glycerol + D-Galactose (R04470, EC 3.2.1.22). Catalysed by alpha-galactosidase: 110817097, 110817942, 110819226.
- 1,2-Diacyl-3-beta-D-galactosyl-sn-glycerol => 1,2-Diacyl-3-O-[beta-D-galactosyl-(1->6)-beta-D-galactosyl]-sn-glycerol. 2 1,2-Diacyl-3-beta-D-galactosyl-sn-glycerol <=> 1,2-Diacyl-3-O-[beta-D-galactosyl-(1->6)-beta-D-galactosyl]-sn-glycerol + 1,2-Diacyl-sn-glycerol (R04472, EC 2.4.1.184). Catalysed by galactolipid galactosyltransferase: SFR2 (110821265).
- 1,2-Diacyl-sn-glycerol => 1,2-Diacyl-3-beta-D-galactosyl-sn-glycerol. UDP-alpha-D-galactose + 1,2-Diacyl-sn-glycerol <=> UDP + 1,2-Diacyl-3-beta-D-galactosyl-sn-glycerol (R02691, EC 2.4.1.46). Catalysed by 1,2-diacylglycerol 3-beta-galactosyltransferase: MGD1 (110808254), 110826136.
- 1,2-Diacyl-sn-glycerol => Triacylglycerol. Phospholipid + 1,2-Diacyl-sn-glycerol <=> Lysophospholipid + Triacylglycerol (R05333, EC 2.3.1.158). Catalysed by phospholipid:diacylglycerol acyltransferase: 110808547, 110817685, 110818323.
- D-Glyceraldehyde <=> D-Glycerate. D-Glyceraldehyde + NAD+ + H2O <=> D-Glycerate + NADH + H+ (R01752, EC 1.2.1.3). Catalysed by aldehyde dehydrogenase (NAD+): ALDH2B4 (110809363), 110811870, 110813141, ALDH3H1 (110813549), ALDH22A1 (110821535), ALDH3F1 (110822516), 110826078; aldehyde dehydrogenase family 7 member A1: ALDH7B4 (110818468).
- D-Glycerate => 3-Phospho-D-glycerate. ATP + D-Glycerate <=> ADP + 3-Phospho-D-glycerate (R01514, EC 2.7.1.31). Catalysed by D-glycerate 3-kinase: 110821195.
- Glycerol <=> D-Glyceraldehyde. Glycerol + NADP+ <=> D-Glyceraldehyde + NADPH + H+ (R01041, EC 1.1.1.2). Catalysed by alcohol dehydrogenase (NADP+): 110810806, 110817140, 110817223, 110822869.

Name of this pathway: Glycerolipid metabolism - Carica papaya (papaya)
KEGG pathway cpap00561
Class: Metabolism > Lipid metabolism

Modules complete in this genome
- Acylglycerol degradation (M00098)
- Triacylglycerol biosynthesis (M00089)
- Sulfoquinovosyldiacylglycerol (SQDG) biosynthesis, glucose-1P => SQDG (M01048)
